Valine, leucine and isoleucine degradation in Pusillimonas sp. T7-7
Subsystem of KBase model GCF_000209655.1, a genome-scale metabolic model of Pusillimonas sp. T7-7. It holds 21 reactions and 44 genes.
The model file names no subsystems; reactions are grouped by the subsystem or pathway that their identifiers have in BiGG, VMH, KEGG or MetaCyc, so a group may be only a fragment of its pathway.

reaction | equation | compartment | EC | gene rule | PMID
(2S,3S)-3-hydroxy-2-methylbutanoyl-CoA:NAD+ oxidoreductase | NAD + 2-methyl-3-hydroxy-butyryl-CoA ⇌ NADH + H+ + 2-Methylacetoacetyl-CoA | cytosol | 1.1.1.178, 1.1.1.35 | PT7_RS15740 and PT7_RS11835 and PT7_RS15365 and PT7_RS07740 and PT7_RS14065 | -
acetyl-CoA:propanoyl-CoA 2-C-acetyltransferase | Acetyl-CoA + Propionyl-CoA ⇌ CoA + 2-Methylacetoacetyl-CoA | cytosol | 2.3.1.16, 2.3.1.9 | PT7_RS04865 and PT7_RS02400 and PT7_RS14765 and PT7_RS14060 and PT7_RS15370 | -
2-methylpropanoyl-CoA:enzyme N6-(dihydrolipoyl)lysine S-(2-methylpropanoyl)transferase | Dihydrolipoamide + Isobutyryl-CoA ⇌ CoA + S-(2-Methylpropionyl)-dihydrolipoamide | cytosol | 2.3.1.168 | PT7_RS04095 | -
rxn07431 | Lipoamide + 2-Methyl-1-hydroxypropyl-TPP ⇌ TPP + S-(2-Methylpropionyl)-dihydrolipoamide | cytosol | 1.2.4.4 | PT7_RS04090 and PT7_RS04085 and PT7_RS16735 and PT7_RS12905 and PT7_RS12900 and PT7_RS13600 | -
rxn07434 | TPP + H+ + 3MOP → CO2 + 2-Methyl-1-hydroxybutyl-TPP | cytosol | 1.2.4.4 | PT7_RS04090 and PT7_RS04085 and PT7_RS16735 and PT7_RS12905 and PT7_RS12900 and PT7_RS13600 | -
rxn07435 | Lipoamide + 2-Methyl-1-hydroxybutyl-TPP ⇌ TPP + S-(2-Methylbutanoyl)-dihydrolipoamide-E | cytosol | 1.2.4.4 | PT7_RS04090 and PT7_RS04085 and PT7_RS16735 and PT7_RS12905 and PT7_RS12900 and PT7_RS13600 | -
rxn07433 | Lipoamide + 3-Methyl-1-hydroxybutyl-TPP ⇌ TPP + S-(3-Methylbutanoyl)-dihydrolipoamide-E | cytosol | 1.2.4.4 | PT7_RS04090 and PT7_RS04085 and PT7_RS16735 and PT7_RS12905 and PT7_RS12900 and PT7_RS13600 | -
rxn07430 | TPP + H+ + 3-Methyl-2-oxobutanoate → CO2 + 2-Methyl-1-hydroxypropyl-TPP | cytosol | 1.2.4.4 | PT7_RS04090 and PT7_RS04085 and PT7_RS16735 and PT7_RS12905 and PT7_RS12900 and PT7_RS13600 | -
rxn07432 | TPP + H+ + 4MOP → CO2 + 3-Methyl-1-hydroxybutyl-TPP | cytosol | 1.2.4.4 | PT7_RS04090 and PT7_RS04085 and PT7_RS16735 and PT7_RS12905 and PT7_RS12900 and PT7_RS13600 | -
3-methylbutanoyl-CoA:enzyme N6-(dihydrolipoyl)lysine S-(3-methylbutanoyl)transferase | Dihydrolipoamide + Isovaleryl-CoA ⇌ CoA + S-(3-Methylbutanoyl)-dihydrolipoamide-E | cytosol | 2.3.1.168 | PT7_RS04095 | -
(S)-2-methylbutanoyl-CoA:enzyme N6-(dihydrolipoyl)lysine S-(2-methylbutanoyl)transferase | Dihydrolipoamide + 2-Methylbutyryl-CoA ⇌ CoA + S-(2-Methylbutanoyl)-dihydrolipoamide-E | cytosol | 2.3.1.168 | PT7_RS04095 | -
L-Isoleucine:2-oxoglutarate aminotransferase | 2-Oxoglutarate + L-Isoleucine ⇌ L-Glutamate + 3MOP | cytosol | 2.6.1.42 | PT7_RS09710 | -
L-Valine:2-oxoglutarate aminotransferase | 2-Oxoglutarate + L-Valine ⇌ L-Glutamate + 3-Methyl-2-oxobutanoate | cytosol | 2.6.1.42, 2.6.1.6 | PT7_RS09710 | -
L-Leucine:2-oxoglutarate aminotransferase | 2-Oxoglutarate + L-Leucine ⇌ L-Glutamate + 4MOP | cytosol | 2.6.1.42, 2.6.1.6, 2.6.1.67 | PT7_RS09710 | -
(S)-3-Hydroxyisobutyryl-CoA hydro-lyase | H2O + Methacrylyl-CoA ⇌ (S)-3-Hydroxyisobutyryl-CoA | cytosol | 4.2.1.17 | PT7_RS15740 and PT7_RS13025 and PT7_RS17005 and PT7_RS05420 and PT7_RS15365 and PT7_RS11920 and PT7_RS07100 and PT7_RS00250 and PT7_RS16875 and PT7_RS15900 and PT7_RS14385 and PT7_RS14065 and PT7_RS07650 and PT7_RS16770 and PT7_RS11760 and PT7_RS00605 and PT7_RS06845 and PT7_RS11795 and PT7_RS11115 | -
(S)-3-Hydroxyisobutyryl-CoA hydrolase | H2O + (S)-3-Hydroxyisobutyryl-CoA → CoA + H+ + 3-Hydroxyisobutyrate | cytosol | 3.1.2.4 | PT7_RS05145 | -
(2S,3S)-3-Hydroxy-2-methylbutanoyl-CoA hydro-liase | 2-methyl-3-hydroxy-butyryl-CoA ⇌ H2O + Tiglyl-CoA | cytosol | 4.2.1.17 | PT7_RS15740 and PT7_RS13025 and PT7_RS16770 and PT7_RS05420 and PT7_RS15365 and PT7_RS07100 and PT7_RS17005 and PT7_RS16875 and PT7_RS15900 and PT7_RS00250 and PT7_RS14385 and PT7_RS14065 and PT7_RS11920 and PT7_RS07650 and PT7_RS11760 and PT7_RS00605 and PT7_RS06845 and PT7_RS11795 and PT7_RS11115 | -
Branched-chain acyl-CoA dehydrogenase | FADH2 + Tiglyl-CoA → FAD + H+ + 2-Methylbutyryl-CoA | cytosol | 1.3.99.12 | PT7_RS05140 or PT7_RS05845 | -
3-Methylbutanoyl-CoA:(acceptor) 2,3-oxidoreductase | FADH2 + Dimethylacryloyl-CoA → FAD + H+ + Isovaleryl-CoA | cytosol | 1.3.8.4, 1.3.99.10, 1.3.99.3 | PT7_RS14775 | -
L-Alanine:3-oxopropanoate aminotransferase | L-Alanine + 3-Oxo-2-methylpropanoate ⇌ Pyruvate + L-3-Amino-isobutyrate | cytosol | 2.6.1.18 | PT7_RS10510 | -
3-Methylcrotonoyl-CoA:carbon-dioxide ligase (ADP-forming) | ATP + H2CO3 + Dimethylacryloyl-CoA ⇌ ADP + Phosphate + H+ + 3-Methylglutaconyl-CoA | cytosol | 6.4.1.4 | (PT7_RS14755 and PT7_RS14815 and PT7_RS15765) or (PT7_RS14760 and PT7_RS14800) | -